# Integrated stress response (ISR) signaling pathway - Candidatus Lucifugimonas marina
KEGG pathway lmaj04156
Organism: Candidatus Lucifugimonas marina (Prokaryotes > Bacteria > Chloroflexota > Lucifugimonas)
Genes are placed on KEGG's reference pathway by orthology. The organism may not use every step.
Only part of this genome's gene assignments is listed here.
Class: Cellular Processes > Cell growth and death

[Genes]
* dnaK (GKN94_09685): molecular chaperone DnaK [K04043]
* groL (GKN94_12310): chaperonin GroEL [K04077; EC 5.6.1.7]
* groL (GKN94_13805): chaperonin GroEL [K04077; EC 5.6.1.7]
